Pathway: beta-Alanine metabolism - Rothia kristinae
KEGG pathway rkr00410
Organism: Rothia kristinae (Prokaryotes > Bacteria > Actinomycetota > Rothia)
The steps and any description are KEGG's general ones. This genome's genes are matched to them by orthology.
Class: Metabolism > Metabolism of other amino acids

[Reactions]
* Propanoyl-CoA <=> Propenoyl-CoA. Propanoyl-CoA + Oxygen <=> Propenoyl-CoA + Hydrogen peroxide (R12356, EC 1.3.3.6). Catalysed by acyl-CoA oxidase: I6G21_09355.
* Propenoyl-CoA <=> 3-Hydroxypropionyl-CoA. 3-Hydroxypropionyl-CoA <=> Propenoyl-CoA + H2O (R03045, EC 4.2.1.17). Catalysed by enoyl-CoA hydratase: I6G21_05120.
* beta-Alanine <=> 3-Oxopropanoate. beta-Alanine + 2-Oxoglutarate <=> 3-Oxopropanoate + L-Glutamate (R00908, EC 2.6.1.120, 2.6.1.19). Catalysed by 4-aminobutyrate aminotransferase / (S)-3-amino-2-methylpropionate transaminase / 5-aminovalerate transaminase: gabT (I6G21_04720); beta-alanine---2-oxoglutarate transaminase: I6G21_01575.
* beta-Alanine => Pantothenate. ATP + (R)-Pantoate + beta-Alanine <=> AMP + Diphosphate + Pantothenate (R02473, EC 6.3.2.1). Catalysed by pantoate--beta-alanine ligase: I6G21_05575.
* L-Aspartate => beta-Alanine. L-Aspartate <=> beta-Alanine + CO2 (R00489, EC 4.1.1.11). Catalysed by aspartate 1-decarboxylase: I6G21_09725.
